Fatty acid biosynthesis in Rheinheimera lutimaris

Class: Lipid metabolism. Proteins placed by automatic annotation (unreviewed entries).

Member: enoyl-[acyl-carrier-protein] reductase (NADH) (EC 1.3.1.9); trans-2-enoyl-CoA reductase (NAD(+)) (EC 1.3.1.44). Genes: fabV (HRH59_00195, A0A7Y5EJE1)
  a 2,3-saturated acyl-[ACP] + NAD(+) = a (2E)-enoyl-[ACP] + NADH + H(+) [RHEA:10240]
  a 2,3-saturated acyl-CoA + NAD(+) = a (2E)-enoyl-CoA + NADH + H(+) [RHEA:18177]
Member: beta-ketoacyl-[acyl-carrier-protein] synthase III (EC 2.3.1.180). Genes: fabH (HRH59_04670, A0A7Y5EI24)
  malonyl-[ACP] + acetyl-CoA + H(+) = 3-oxobutanoyl-[ACP] + CO2 + CoA [RHEA:12080]
Member: 3-hydroxyacyl-[acyl-carrier-protein] dehydratase (EC 4.2.1.59); trans-2-decenoyl-[acyl-carrier-protein] isomerase (EC 5.3.3.14). Genes: fabA (HRH59_11180, A0A7Y5AS76)
  a (3R)-hydroxyacyl-[ACP] = a (2E)-enoyl-[ACP] + H2O [RHEA:13097]
  (3R)-hydroxydecanoyl-[ACP] = (2E)-decenoyl-[ACP] + H2O [RHEA:41860]
  (2E)-decenoyl-[ACP] = (3Z)-decenoyl-[ACP] [RHEA:23568]
Member: 3-oxoacyl-[acyl-carrier-protein] reductase (EC 1.1.1.100). Genes: fabG (HRH59_04660, A0A7Y5EGY8)
  a (3R)-hydroxyacyl-[ACP] + NADP(+) = a 3-oxoacyl-[ACP] + NADPH + H(+) [RHEA:17397]
Member: beta-ketoacyl-[acyl-carrier-protein] synthase I (EC 2.3.1.41). Genes: fabB (HRH59_08995, A0A7Y5AQI8)
  a fatty acyl-[ACP] + malonyl-[ACP] + H(+) = a 3-oxoacyl-[ACP] + holo-[ACP] + CO2 [RHEA:22836]
  (3Z)-decenoyl-[ACP] + malonyl-[ACP] + H(+) = 3-oxo-(5Z)-dodecenoyl-[ACP] + holo-[ACP] + CO2 [RHEA:54940]
Member: beta-ketoacyl-[acyl-carrier-protein] synthase I (EC 2.3.1.41); beta-ketoacyl-[acyl-carrier-protein] synthase II (EC 2.3.1.179). Genes: fabF (HRH59_04650, A0A7Y5ANX4)
  a fatty acyl-[ACP] + malonyl-[ACP] + H(+) = a 3-oxoacyl-[ACP] + holo-[ACP] + CO2 [RHEA:22836]
  (9Z)-hexadecenoyl-[ACP] + malonyl-[ACP] + H(+) = 3-oxo-(11Z)-octadecenoyl-[ACP] + holo-[ACP] + CO2 [RHEA:55040]
Other members. Genes: acpP (HRH59_04655, A0A7Y5EK90), HRH59_18740 (A0A7Y5EKP1)
